Enzyme classification > EC_1 oxidoreductases > EC_1.18 oxidoreductase acting on iron-sulfur protein as donor
Triticum dicoccoides, MapMan bin assignment (PLAZA 5.0)

Identifier: 50.1.17
Parent bin: Enzyme classification > EC_1 oxidoreductases

Genes assigned to this bin (4):
TRIDC2AG032870, LOC119303431, LOC119312084, LOC119363821
